Organism: Limnohabitans parvus II-B4. Proteins placed by automatic annotation (unreviewed entries).

Other members. Genes: B9Z37_02825 (A0A315EEE4)

Pathway: lacto-N-neotetraose biosynthesis (glycan metabolism) in Limnohabitans parvus II-B4.
